EMBL GEMs Psychromonas arctica DSM 14288: Starch and sucrose metabolism
Organism: Psychromonas arctica DSM 14288
3 reactions and 2 genes.
The model file names no subsystems; reactions are grouped by the subsystem or pathway that their identifiers have in BiGG, VMH, KEGG or MetaCyc, so a group may be only a fragment of its pathway.

1. Beta-fructofuranosidase (FFSD1r)
   H2O + Alpha,alpha'-Trehalose 6-phosphate -> D-Fructose + D-Glucose 6-phosphate  (cytosol)
   Genes: WP_028869478.1

2. Maltose 6  phosphate glucosidase (MAL6PG), EC 3.2.1.122
   H2O + Maltose 6'-phosphate -> D-Glucose 6-phosphate + D-Glucose  (cytosol)
   Genes: WP_028869478.1

3. Alpha glucosidase (MALT), EC 3.2.1.20
   H2O + Maltose -> 2 D-Glucose  (cytosol)
   Genes: WP_037071716.1

Genes: WP_028869478.1, WP_037071716.1